EMBL GEMs Alteromonas stellipolaris LMG 21861: Murein Biosynthesis
Organism: Alteromonas stellipolaris LMG 21861
12 reactions and 6 genes.
The model file names no subsystems; reactions are grouped by the subsystem or pathway that their identifiers have in BiGG, VMH, KEGG or MetaCyc, so a group may be only a fragment of its pathway.

- H2O + Two linked disacharide pentapeptide and tripeptide murein units (uncrosslinked, middle of chain) -> D-Alanine + Two linked disacharide tetrapeptide and tripeptide murein units (uncrosslinked, middle of chain) in the periplasm. Murein D,D-carboxypeptidase (murein5p3p) (periplasm) (EC 3.4.16.4), encoded by WP_057792234.1.
- H2O + Two linked disacharide tetrapeptide and tripeptide murein units (uncrosslinked, middle of chain) -> D-Alanine + Two linked disacharide tripeptide murein units (uncrosslinked, middle of chain) in the periplasm. Murein L,D-carboxypeptidase (murein4p3p) (periplasm) (EC 3.4.17.13), no gene assigned.
- 2 Undecaprenyl-diphospho-N-acetylmuramoyl-(N-acetylglucosamine)-L-ala-D-glu-meso-2,6-diaminopimeloyl-D-ala-D-ala [cytosol] -> 2 H+ [cytosol] + 2 Undecaprenyl diphosphate [cytosol] + Two linked disacharide pentapeptide murein units (uncrosslinked, middle of chain) [periplasm]. Murein polymerizing transglycosylase, encoded by WP_057794358.1 or WP_082605067.1 or (murJ [WP_057790642_1] and WP_057794358.1) or (murJ [WP_057790642_1] and WP_082605067.1).
- Two linked disacharide pentapeptide murein units (uncrosslinked, middle of chain) -> D-Alanine + Two disacharide linked murein units, pentapeptide crosslinked tetrapeptide (A2pm->D-ala) (middle of chain) in the periplasm. Murein crosslinking transpeptidase 1A:(A2pm->D-ala) (periplasm), encoded by WP_057789939.1 or WP_057792227.1 or WP_057794358.1 or WP_082605067.1.
- H2O + Two disacharide linked murein units, pentapeptide crosslinked tetrapeptide (A2pm->D-ala) (middle of chain) -> D-Alanine + Two disacharide linked murein units, tetrapeptide corsslinked tetrapeptide (A2pm->D-ala) (middle of chain) in the periplasm. Murein D,D-carboxypeptidase (murein5px4p) (periplasm) (EC 3.4.16.4), encoded by WP_057792234.1.
- Two linked disacharide pentapeptide murein units (uncrosslinked, middle of chain) -> D-Alanyl-D-alanine + Two disacharide linked murein units, pentapeptide corsslinked tripeptide (A2pm->A2pm) (middle of chain) in the periplasm. Murein crosslinking transpeptidase 1B:(A2pm->A2pm) (periplasm), encoded by WP_057794358.1 or WP_082605067.1.
- H2O + Two linked disacharide pentapeptide murein units (uncrosslinked, middle of chain) -> D-Alanine + Two linked disacharide pentapeptide and tetrapeptide murein units (uncrosslinked, middle of chain) in the periplasm. Murein D,D-carboxypeptidase (murein5p5p) (periplasm) (EC 3.4.16.4), encoded by WP_057792234.1.
- H2O + Two linked disacharide pentapeptide and tetrapeptide murein units (uncrosslinked, middle of chain) -> D-Alanine + Two linked disacharide tetrapeptide murein units (uncrosslinked, middle of chain) in the periplasm. Murein D,D-carboxypeptidase (murein5p4p) (periplasm) (EC 3.4.16.4), encoded by WP_057792234.1.
- H2O + Two linked disacharide tetrapeptide murein units (uncrosslinked, middle of chain) -> D-Alanine + Two linked disacharide tetrapeptide and tripeptide murein units (uncrosslinked, middle of chain) in the periplasm. Murein L,D-carboxypeptidase (murein4p4p) (periplasm) (EC 3.4.17.13), no gene assigned.
- Undecaprenyl-diphospho-N-acetylmuramoyl-(N-acetylglucosamine)-L-ala-D-glu-meso-2,6-diaminopimeloyl-D-ala-D-ala [cytosol] + Two linked disacharide pentapeptide murein units (uncrosslinked, middle of chain) [periplasm] -> H+ [cytosol] + Undecaprenyl diphosphate [cytosol] + Three linked disacharide pentapeptide murein units (uncrosslinked, middle of chain) [periplasm]. Murein polymerizing transglycosylase 2 (three linked units), encoded by WP_057794358.1 or WP_082605067.1 or (murJ [WP_057790642_1] and WP_057794358.1) or (murJ [WP_057790642_1] and WP_082605067.1).
- Three linked disacharide pentapeptide murein units (uncrosslinked, middle of chain) -> 2 D-Alanine + Three disacharide linked murein units (pentapeptide crosslinked tetrapeptide (A2pm->D-ala) tetrapeptide corsslinked tetrapeptide (A2pm->D-ala)) (middle of chain) in the periplasm. Murein crosslinking transpeptidase 1A:(A2pm->D-ala) (periplasm), encoded by WP_057789939.1 or WP_057792227.1 or WP_057794358.1 or WP_082605067.1.
- H2O + Three disacharide linked murein units (pentapeptide crosslinked tetrapeptide (A2pm->D-ala) tetrapeptide corsslinked tetrapeptide (A2pm->D-ala)) (middle of chain) -> D-Alanine + Three disacharide linked murein units (tetrapeptide crosslinked tetrapeptide (A2pm->D-ala) & tetrapeptide corsslinked tetrapeptide (A2pm->D-ala)) (middle of chain) in the periplasm. Murein D,D-carboxypeptidase (murein5px4px4p) (periplasm) (EC 3.4.16.4), encoded by WP_057792234.1.